L-lysine biosynthesis via DAP pathway in Erythrobacter dokdonensis DSW-74

Class: Amino-acid biosynthesis. Proteins placed by automatic annotation (unreviewed entries).

Sub-pathway: (S)-tetrahydrodipicolinate from L-aspartate
Step 1 of 4: aspartate kinase (EC 2.7.2.4). Genes: I603_1577 (A0A1A7BFA3)
  L-aspartate + ATP = 4-phospho-L-aspartate + ADP [RHEA:23776]
Step 2 of 4: aspartate-semialdehyde dehydrogenase (EC 1.2.1.11). Genes: asd (I603_1165, A0A1A7BJS5)
  L-aspartate 4-semialdehyde + phosphate + NADP(+) = 4-phospho-L-aspartate + NADPH + H(+) [RHEA:24284]
Step 3 of 4: 4-hydroxy-tetrahydrodipicolinate synthase (EC 4.3.3.7). Genes: dapA (I603_0473, A0A1A7BLI6)
  L-aspartate 4-semialdehyde + pyruvate = (2S,4S)-4-hydroxy-2,3,4,5-tetrahydrodipicolinate + H2O + H(+) [RHEA:34171]
Step 4 of 4: 4-hydroxy-tetrahydrodipicolinate reductase (EC 1.17.1.8). Genes: dapB (I603_2747, A0A1A7BDM0)
  (S)-2,3,4,5-tetrahydrodipicolinate + NAD(+) + H2O = (2S,4S)-4-hydroxy-2,3,4,5-tetrahydrodipicolinate + NADH + H(+) [RHEA:35323]
  (S)-2,3,4,5-tetrahydrodipicolinate + NADP(+) + H2O = (2S,4S)-4-hydroxy-2,3,4,5-tetrahydrodipicolinate + NADPH + H(+) [RHEA:35331]

Sub-pathway: LL-2,6-diaminopimelate from (S)-tetrahydrodipicolinate (succinylase route)
Step 1 of 3: 2,3,4,5-tetrahydropyridine-2,6-dicarboxylate N-succinyltransferase (EC 2.3.1.117). Genes: dapD (I603_1104, A0A1A7BIX3)
  (S)-2,3,4,5-tetrahydrodipicolinate + succinyl-CoA + H2O = (S)-2-succinylamino-6-oxoheptanedioate + CoA [RHEA:17325]
Step 3 of 3: succinyl-diaminopimelate desuccinylase (EC 3.5.1.18). Genes: dapE (I603_2752, A0A1A7BDM5)
  N-succinyl-(2S,6S)-2,6-diaminopimelate + H2O = (2S,6S)-2,6-diaminopimelate + succinate [RHEA:22608]

Sub-pathway: DL-2,6-diaminopimelate from LL-2,6-diaminopimelate
Step 1 of 1: diaminopimelate epimerase (EC 5.1.1.7). Genes: dapF (I603_0066, A0A1A7BL95)
  (2S,6S)-2,6-diaminopimelate = meso-2,6-diaminopimelate [RHEA:15393]

Sub-pathway: L-lysine from DL-2,6-diaminopimelate
Step 1 of 1: diaminopimelate decarboxylase (EC 4.1.1.20). Genes: lysA (I603_0838, A0A1A7BJN0)
  meso-2,6-diaminopimelate + H(+) = L-lysine + CO2 [RHEA:15101]
